Cyanoamino acid metabolism in unclassified Muribaculaceae (metagenomic species pangenome msp_0531)
Subsystem of Gut microbiome atlas model msp_0531, a genome-scale metabolic model of unclassified Muribaculaceae (metagenomic species pangenome msp_0531). It holds 5 reactions.
The model file names no subsystems; reactions are grouped by the subsystem or pathway that their identifiers have in BiGG, VMH, KEGG or MetaCyc, so a group may be only a fragment of its pathway.

1. gamma-Amino-gamma-cyanobutanoate aminohydrolase, EC 3.5.5.1
   NH3 + L-Glutamate → 2 H2O + H+ + 4-Amino-4-cyanobutanoic acid  (cytosol)

2. amygdalin beta-glucosidase, EC 3.2.1.117
   H2O + (R)-Amygdalin → D-Glucose + (R)-Prunasin  (cytosol)

3. (R)-Prunasin beta-D-glucohydrolase, EC 3.2.1.118
   H2O + (R)-Prunasin → D-Glucose + Mandelonitrile  (cytosol)

4. alpha-Aminopropiononitrile aminohydrolase, EC 3.5.5.1
   NH3 + Alanine → 2 H2O + H+ + alpha-Aminopropiononitrile  (cytosol)

5. nitrilase, EC 3.5.5.1
   NH3 + L-Alanine → 2 H2O + H+ + alpha-Aminopropiononitrile  (cytosol)